2480810.8 (emmamglass/ProbioticsAndWomensHealth): Nitrogen metabolism
Organism: Pseudoxanthomonas winnipegensis
8 reactions and 13 genes.
The model file names no subsystems; reactions are grouped by the subsystem or pathway that their identifiers have in BiGG, VMH, KEGG or MetaCyc, so a group may be only a fragment of its pathway.
Identifiers like psd:DSC_08730 are KEGG genes, often of other species, which seem to stand in for this genome's matching genes.

1. ATP:carbamate phosphotransferase, EC 2.7.2.2
   Carbamate + ATP <=> ADP + Carbamoylphosphate  (cytosol)
   Genes: psd:DSC_08730 or xhy:FZ025_18915 or haxi:HAALTHF_04080n

2. reduced ferredoxin:dinitrogen oxidoreductase (ATP-hydrolysing), EC 1.18.6.1
   N2 + 16 H2O + 16 ATP + 8 Reducedferredoxin <=> H2 + 16 ADP + 16 Phosphate + 2 NH3 + 6 H+ + 8 Oxidizedferredoxin  (cytosol)
   Genes: fpla:A4U99_06700 or lacy:A4V08_21770 or metf:CFE53_03355

3. Nitrile aminohydrolase, EC 3.5.5.1, 3.5.5.2, 3.5.5.5
   R-CN + 2 H2O <=> NH3 + Carboxylic acid  (cytosol)
   Genes: gms:SOIL9_79060

4. ethylnitronate:oxygen 2-oxidoreductase (nitrite-forming), EC 1.13.12.16
   Ethylnitronate + O2 + H+ + FMNH2 <=> H2O + FMN + Acetaldehyde + Nitrite  (cytosol)
   Genes: psd:DSC_06590 or amij:EQM06_11510

5. ammonium-hydroxide:NADP+ oxidoreductase, EC 1.7.1.4
   Nitrite + 3 NADH + 4 H+ => NH4OH + H2O + 3 NAD  (cytosol)
   Genes: aprs:BI364_15200 or nbe:Back2_14500

6. ammonia:ferricytochrome-c oxidoreductase, EC 1.7.2.2
   2 H2O + NH3 + 6 Cytochrome c3+ <=> 7 H+ + Nitrite + 6 Cytochrome c2+  (cytosol)
   Genes: prag:EKN56_20175

7. Nitrite Reductase (No-Forming), EC 1.7.2.1
   H+ + Nitrite + Cytochrome c2+ <=> NO + H2O + Cytochrome c3+  (cytosol)
   Genes: put:PT7_3282

8. Nitric-Oxide:Oxidized Azurin Oxidoreductase, EC 1.7.2.1
   Oxidized azurin + H2O + NO <=> Reduced azurin + H+ + Nitrite  (cytosol)
   Genes: put:PT7_3282

Genes: psd:DSC_08730, xhy:FZ025_18915, haxi:HAALTHF_04080n, fpla:A4U99_06700, lacy:A4V08_21770, metf:CFE53_03355, gms:SOIL9_79060, aprs:BI364_15200, nbe:Back2_14500, prag:EKN56_20175, psd:DSC_06590, amij:EQM06_11510, put:PT7_3282